Organism: Halomicronema hongdechloris C2206. Proteins placed by automatic annotation (unreviewed entries).

Member: UDP-glucose 4-epimerase (EC 5.1.3.2). Genes: XM38_051660 (A0A1Z3HV47)
  UDP-alpha-D-glucose = UDP-alpha-D-galactose [RHEA:22168]

Pathway: galactose metabolism (carbohydrate metabolism) in Halomicronema hongdechloris C2206.
